A KEGG organism pathway
Organism: Staphylococcus lutrae (Prokaryotes > Bacteria > Bacilli > Staphylococcus)
Derived from the reference map by orthology, which does not show that the pathway is active here.

Reactions:
L-Ornithine <=> D-Ornithine (R00672, EC 5.1.1.12). Catalysed by ornithine racemase: B5P37_02885.
D-Ornithine => N5-Citryl-D-ornithine. D-Ornithine + Citrate + ATP <=> N5-Citryl-D-ornithine + AMP + Diphosphate (R12353, EC 6.3.2.58). Catalysed by D-ornithine---citrate ligase: B5P37_02900.
N5-Citryl-D-ornithine => Staphyloferrin A. N5-Citryl-D-ornithine + Citrate + ATP <=> Staphyloferrin A + AMP + Diphosphate (R12354, EC 6.3.2.57). Catalysed by staphyloferrin A synthase: B5P37_02890.
L-Serine => O-Phospho-L-serine. ATP + L-Serine <=> ADP + O-Phospho-L-serine (R12344, EC 2.7.1.225). Catalysed by L-serine kinase (ATP) / ParB family transcriptional regulator, heme-responsive regulator: B5P37_07630.
O-Phospho-L-serine => N-[(2S)-2-Amino-2-carboxyethyl]-L-glutamate. O-Phospho-L-serine + L-Glutamate <=> N-[(2S)-2-Amino-2-carboxyethyl]-L-glutamate + Orthophosphate (R11705, EC 2.5.1.140). Catalysed by N-(2-amino-2-carboxyethyl)-L-glutamate synthase: B5P37_07590.
N-[(2S)-2-Amino-2-carboxyethyl]-L-glutamate => L-2,3-Diaminopropanoate. N-[(2S)-2-Amino-2-carboxyethyl]-L-glutamate + NAD+ + H2O <=> 2-Oxoglutarate + L-2,3-Diaminopropanoate + NADH + H+ (R11655, EC 1.5.1.51). Catalysed by N-[(2S)-2-amino-2-carboxyethyl]-L-glutamate dehydrogenase: B5P37_07595.
L-2,3-Diaminopropanoate => 2-[(L-Alanin-3-ylcarbamoyl)methyl]-2-hydroxybutanedioate. ATP + L-2,3-Diaminopropanoate + Citrate <=> AMP + Diphosphate + 2-[(L-Alanin-3-ylcarbamoyl)methyl]-2-hydroxybutanedioate (R12308, EC 6.3.2.54). Catalysed by L-2,3-diaminopropanoate---citrate ligase: B5P37_07610.
2-[(L-Alanin-3-ylcarbamoyl)methyl]-2-hydroxybutanedioate => 2-[(2-Aminoethylcarbamoyl)methyl]-2-hydroxybutanedioate. 2-[(L-Alanin-3-ylcarbamoyl)methyl]-2-hydroxybutanedioate <=> 2-[(2-Aminoethylcarbamoyl)methyl]-2-hydroxybutanedioate + CO2 (R12309, EC 4.1.1.117). Catalysed by 2-[(L-alanin-3-ylcarbamoyl)methyl]-2-hydroxybutanedioate decarboxylase: B5P37_07625.
2-[(2-Aminoethylcarbamoyl)methyl]-2-hydroxybutanedioate => 2-[(L-Alanin-3-ylcarbamoyl)methyl]-3-(2-aminoethylcarbamoyl)-2-hydroxypropanoate. ATP + 2-[(2-Aminoethylcarbamoyl)methyl]-2-hydroxybutanedioate + L-2,3-Diaminopropanoate <=> AMP + Diphosphate + 2-[(L-Alanin-3-ylcarbamoyl)methyl]-3-(2-aminoethylcarbamoyl)-2-hydroxypropanoate (R12311, EC 6.3.2.55). Catalysed by 2-[(L-alanin-3-ylcarbamoyl)methyl]-3-(2-aminoethylcarbamoyl)-2-hydroxypropanoate/diaminobutyryl-citryl-ethanolamine synthase: B5P37_07615.
2-[(L-Alanin-3-ylcarbamoyl)methyl]-3-(2-aminoethylcarbamoyl)-2-hydroxypropanoate => Staphyloferrin B. ATP + 2-[(L-Alanin-3-ylcarbamoyl)methyl]-3-(2-aminoethylcarbamoyl)-2-hydroxypropanoate + 2-Oxoglutarate <=> AMP + Diphosphate + Staphyloferrin B (R12312, EC 6.3.2.56). Catalysed by staphyloferrin B/achromobactin synthase: B5P37_07600.

This pathway is Biosynthesis of various other secondary metabolites - Staphylococcus lutrae.
KEGG pathway slz00997
Class: Metabolism > Biosynthesis of other secondary metabolites
